# Pantothenate and CoA biosynthesis - Firmicutes bacterium ASF500
KEGG pathway fbs00770
Organism: Firmicutes bacterium ASF500 (Prokaryotes > Bacteria > other Bacillota > unclassified Bacillota)
The steps and any description are KEGG's general ones. This genome's genes are matched to them by orthology.
Only part of this genome's gene assignments is listed here.
Class: Metabolism > Metabolism of cofactors and vitamins

[Coenzyme A biosynthesis, pantothenate => CoA (module M00120, complete in this genome)]
1) Pantothenate => D-4'-Phosphopantothenate. ATP + Pantothenate <=> ADP + D-4'-Phosphopantothenate (R03018, EC 2.7.1.33). Catalysed by type III pantothenate kinase: coaX (N510_001469).
2) D-4'-Phosphopantothenate => (R)-4'-Phosphopantothenoyl-L-cysteine. CTP + D-4'-Phosphopantothenate + L-Cysteine <=> CMP + Diphosphate + (R)-4'-Phosphopantothenoyl-L-cysteine (R04231, EC 6.3.2.5). Catalysed by phosphopantothenoylcysteine decarboxylase / phosphopantothenate---cysteine ligase: coaBC (N510_001468).
3) (R)-4'-Phosphopantothenoyl-L-cysteine => Pantetheine 4'-phosphate. (R)-4'-Phosphopantothenoyl-L-cysteine <=> Pantetheine 4'-phosphate + CO2 (R03269, EC 4.1.1.36). Catalysed by phosphopantothenoylcysteine decarboxylase / phosphopantothenate---cysteine ligase: coaBC.
4) Pantetheine 4'-phosphate <=> Dephospho-CoA. ATP + Pantetheine 4'-phosphate <=> Diphosphate + Dephospho-CoA (R03035, EC 2.7.7.3). Catalysed by pantetheine-phosphate adenylyltransferase: coaD (N510_000565).
5) Dephospho-CoA => CoA. ATP + Dephospho-CoA <=> ADP + CoA (R00130, EC 2.7.1.24). Catalysed by dephospho-CoA kinase: coaE (N510_000435).

[Further reactions]
  L-Valine <=> 3-Methyl-2-oxobutanoic acid. L-Valine + 2-Oxoglutarate <=> 3-Methyl-2-oxobutanoic acid + L-Glutamate (R01214, EC 2.6.1.42). Catalysed by branched-chain amino acid aminotransferase: ilvK (N510_002483).
  3-Aminopropanal => beta-Alanine. 3-Aminopropanal + NAD+ + H2O <=> beta-Alanine + NADH + H+ (R00904, EC 1.2.1.3). Catalysed by aldehyde dehydrogenase (NAD+): aldH1 (N510_001122).
  Pantetheine 4'-phosphate <=> Dephospho-CoA. Dephospho-CoA + H2O <=> Pantetheine 4'-phosphate + AMP (R03036, EC 3.6.1.9). Catalysed by nucleoside triphosphate diphosphatase: mazG (N510_002095).
  Pyruvate => (S)-2-Acetolactate. (S)-2-Acetolactate + CO2 <=> 2 Pyruvate (R00226, EC 2.2.1.6). Catalysed by acetolactate synthase I/II/III large subunit: ilvB_1 (N510_002380), ilvB_2 (N510_002384); acetolactate synthase I/III small subunit: ilvH_1 (N510_002379), ilvH_2 (N510_002383).
  (S)-2-Acetolactate => (R)-2,3-Dihydroxy-3-methylbutanoate. (R)-2,3-Dihydroxy-3-methylbutanoate + NADP+ <=> (S)-2-Acetolactate + NADPH + H+ (R04439, EC 1.1.1.86). Catalysed by ketol-acid reductoisomerase: ilvC (N510_002378).
  (R)-2,3-Dihydroxy-3-methylbutanoate => 3-Methyl-2-oxobutanoic acid. (R)-2,3-Dihydroxy-3-methylbutanoate <=> 3-Methyl-2-oxobutanoic acid + H2O (R04441, EC 4.2.1.9). Catalysed by dihydroxy-acid dehydratase: ilvD (N510_002495).
  Pantetheine => Pantetheine 4'-phosphate. ATP + Pantetheine <=> ADP + Pantetheine 4'-phosphate (R02971, EC 2.7.1.33). Catalysed by type III pantothenate kinase: coaX.
  N-((R)-Pantothenoyl)-L-cysteine => (R)-4'-Phosphopantothenoyl-L-cysteine. ATP + N-((R)-Pantothenoyl)-L-cysteine <=> ADP + (R)-4'-Phosphopantothenoyl-L-cysteine (R04391, EC 2.7.1.33). Catalysed by type III pantothenate kinase: coaX.

[Modules complete in this genome]
  Valine/isoleucine biosynthesis, pyruvate => valine / 2-oxobutanoate => isoleucine (M00019)
  Coenzyme A biosynthesis, pantothenate => CoA (M00120)
